DTTP biosynthesis in Achromobacter dolens

Class: Pyrimidine metabolism. Proteins placed by automatic annotation (unreviewed entries).

Member: thymidylate synthase (EC 2.1.1.45). Genes: thyA (LMG26841_01542, A0A6S7CR21)
  dUMP + (6R)-5,10-methylene-5,6,7,8-tetrahydrofolate = 7,8-dihydrofolate + dTMP [RHEA:12104]
